Organism: Physcomitrium patens
Source: MapMan bin assignment (MapMan store resource 542)

Genes assigned to this bin (3):
- pp3c9_12590v3.1
- pp3s42_40v3.1
- pp3s46_240v3.1

MapMan bin: Nucleotide metabolism > purines > catabolism > ureidoglycolate amidohydrolase
Identifier: 6.1.5.10
Parent bin: Nucleotide metabolism > purines > catabolism
